Alginate biosynthesis in Shewanella woodyi ATCC 51908

Class: Glycan biosynthesis. Proteins placed by automatic annotation (unreviewed entries).

Other members. Genes: Swoo_1673 (B1KMG0)
